# O-Antigen repeat unit biosynthesis - Rhodocaloribacter litoris
KEGG pathway rlo00542
Organism: Rhodocaloribacter litoris (Prokaryotes > Bacteria > Rhodothermota > Rhodocaloribacter)
Derived from the reference map by orthology, which does not show that the pathway is active here.
Only part of this genome's gene assignments is listed here.
Class: Metabolism > Glycan biosynthesis and metabolism

O-antigen is a repetitive glycan polymer synthesized as the most variable part in the lipopolysaccharide (LPS) biosynthesis (map00541). Structural diversity of O-antigen repeat units results from genetic diversity as summarized here for completely sequenced Escherichia coli genomes, many of which are for pathogenic strains.

## Genes
- GQ464_004205: undecaprenyl/decaprenyl-phosphate alpha-N-acetylglucosaminyl 1-phosphate transferase [K02851; EC 2.7.8.33, 2.7.8.35]
- GQ464_017740: undecaprenyl/decaprenyl-phosphate alpha-N-acetylglucosaminyl 1-phosphate transferase [K02851; EC 2.7.8.33, 2.7.8.35]
